Gluconeogenesis in Persephonella hydrogeniphila

Class: Carbohydrate biosynthesis. Proteins placed by automatic annotation (unreviewed entries).

Member: pyruvate, water dikinase (EC 2.7.9.2). Genes: SAMN06265182_0552 (A0A285N7Z5), SAMN06265182_0666 (A0A285NAR5)
  pyruvate + ATP + H2O = phosphoenolpyruvate + AMP + phosphate + 2 H(+) [RHEA:11364]
Member: glucose-6-phosphate isomerase (EC 5.3.1.9). Genes: pgi (SAMN06265182_1044, A0A285NG16)
  alpha-D-glucose 6-phosphate = beta-D-fructose 6-phosphate [RHEA:11816]
Member: triose-phosphate isomerase (EC 5.3.1.1). Genes: tpiA (SAMN06265182_0273, A0A285N0R7)
  D-glyceraldehyde 3-phosphate = dihydroxyacetone phosphate [RHEA:18585]
